L-asparagine biosynthesis in Xiphorhynchus elegans

Class: Amino-acid biosynthesis. Proteins placed by automatic annotation (unreviewed entries).

Sub-pathway: L-asparagine from L-aspartate (L-Gln route)
Step 1 of 1: asparagine synthase (glutamine-hydrolyzing) (EC 6.3.5.4). Genes: Asns (XIPELE_R06430, A0A7L3PJ34)
  L-aspartate + L-glutamine + ATP + H2O = L-asparagine + L-glutamate + AMP + diphosphate + H(+) [RHEA:12228]
